A KEGG organism pathway
Organism: Candidatus Kinetoplastidibacterium blastocrithidiae (ex Strigomonas culicis) (Prokaryotes > Bacteria > Betaproteobacteria > Kinetoplastidibacterium)
Derived from the reference map by orthology, which does not show that the pathway is active here.

[Interactions and regulation (reference wiring, genes placed by orthology)]
* Key: -> activation, -| inhibition, => induced expression, =| repressed expression, --- binding, -+- dissociation, ..> indirect effect, -/- lost interaction, ... state change.
* beta-Lactam antibiotics -| CKBE_00119 [mrcA]; mrdA

[Genes]
* CKBE_00119: penicillin-binding protein 1A [K05366; EC 2.4.99.28, 3.4.16.4]
* mrdA (CKBE_00080): penicillin-binding protein 2 [K05515; EC 3.4.16.4]

Name of this pathway: beta-Lactam resistance - Candidatus Kinetoplastidibacterium blastocrithidiae (ex Strigomonas culicis)
KEGG pathway kbl01501
Class: Human Diseases > Drug resistance: antimicrobial
